Reactions with no subsystem in Saccharomyces cerevisiae S288C (part 1 of 12)
Subsystem of mitoYeastGEM (mitoYeast-GEM), a genome-scale metabolic model of Saccharomyces cerevisiae S288C. It holds 1947 reactions and 437 genes.

- UDP-D-glucose [cytoplasm] → (1->6)-beta-D-glucan [cell envelope] + H+ [cytoplasm] + UDP [cytoplasm]. 1,6-beta-glucan synthase, encoded by SKN1 [YGR143W] or KRE6 [YPR159W].
- 0.7114 (1->3)-beta-D-glucan [cell envelope] + 0.237691 (1->6)-beta-D-glucan [cell envelope] + 0.343494 glycogen [cytoplasm] + 0.675688 mannan [cytoplasm] + 0.131419 trehalose [cytoplasm] → carbohydrate [cytoplasm]. carbohydrate pseudoreaction, no gene assigned.
- 55.3 ATP + 55.3 H2O + lipid + protein + carbohydrate + RNA + DNA + cofactor + ion → 55.3 ADP + biomass + 55.3 H+ + 55.3 phosphate in the cytoplasm. biomass pseudoreaction, no gene assigned.
- 3-hexaprenyl-4-hydroxybenzoic acid + 0.5 oxygen → 3-hexaprenyl-4,5-dihydroxybenzoic acid in the cytoplasm. 3-hexaprenyl-4,5-dihydroxybenzoate hydroxylase, encoded by YAH1 [YPL252C] or ARH1 [YDR376W]. KEGG R06865; MetaNetX MNXR110601.
- 3-hexaprenyl-4,5-dihydroxybenzoic acid [cytoplasm] ⇌ 3-hexaprenyl-4,5-dihydroxybenzoic acid [mitochondrion]. 3-hexaprenyl-4,5-dihydroxybenzoate transport, no gene assigned. MetaNetX MNXR94863.
- 3-hexaprenyl-4-hydroxy-5-methoxybenzoic acid + H+ → 2-hexaprenyl-6-methoxyphenol + CO2 in the mitochondrion. 3-hexaprenyl-4-hydroxy-5-methoxybenzoate decarboxylase, encoded by PAD1 [YDR538W]. KEGG R06866; MetaNetX MNXR94901.
- 4-amino-4-deoxychorismate → 4-aminobenzoate + H+ + pyruvate in the cytoplasm. 4-aminobenzoate synthase (EC 4.1.3.38), encoded by ABZ2 [YMR289W]. KEGG R05553; MetaNetX MNXR95436.
- 4-aminobenzoate [cytoplasm] ⇌ 4-aminobenzoate [extracellular]. 4-aminobenzoate transport, no gene assigned. MetaNetX MNXR94995.
- 4-aminobenzoate [cytoplasm] ⇌ 4-aminobenzoate [mitochondrion]. 4-aminobenzoate transport, no gene assigned. MetaNetX MNXR94995.
- H+ [extracellular] + pyruvate [extracellular] ⇌ H+ [cytoplasm] + pyruvate [cytoplasm]. pyruvate transport, encoded by JEN1 [YKL217W]. MetaNetX MNXR103385.
- 4-hydroxy-4-methyl-2-oxoglutarate ⇌ 2 pyruvate in the cytoplasm. 4-hydroxy-4-methyl-2-oxoglutarate pyruvate-lyase (pyruvate-forming) (EC 4.1.3.17, 4.1.1.3), encoded by YER010C. KEGG R00008; MetaNetX MNXR106336. NOTES: added after new annotation (PR #142)
- 2-oxoglutarate + L-alanine ⇌ L-glutamate + pyruvate in the cytoplasm. L-Alanine:2-oxoglutarate aminotransferase (EC 2.6.1.2), encoded by ALT2 [YDR111C]. KEGG R00258; MetaNetX MNXR95698. NOTES: added after new annotation (PR #142)
- 4-methylthio-2-oxobutanoate + L-glutamate → 2-oxoglutarate + L-methionine in the cytoplasm. 2-keto-4-methylthiobutyrate transamination, encoded by BAT1 [YHR208W] or BAT2 [YJR148W] or ARO8 [YGL202W] or ARO9 [YHR137W]. KEGG R07396; MetaNetX MNXR95923.
- 2-oxoglutarate + oxygen + taurine → aminoacetaldehyde + CO2 + H+ + succinate + sulphite in the cytoplasm. taurine dioxygenase (EC 1.14.11.-), encoded by JLP1 [YLL057C]. MetaNetX MNXR104730.
- FADH2 + fumarate ⇌ FAD + succinate in the cytoplasm. soluble fumarate reductase (EC 1.3.1.6), encoded by FRD1 [YEL047C]. KEGG R00408; MetaNetX MNXR99636.
- FMNH2 + fumarate ⇌ FMN + succinate in the cytoplasm. fumarate reductase (FMN) (EC 1.3.1.6), encoded by FRD1 [YEL047C]. KEGG R00408; MetaNetX MNXR99636.
- FMN + H+ + NADH → FMNH2 + NAD in the cytoplasm. FMN reductase (EC 1.5.1.39), encoded by LOT6 [YLR011W]. KEGG R05705; MetaNetX MNXR99607.
- FMNH2 + oxygen + Ethylnitronate ⇌ acetaldehyde + FMN + 2 H+ + H2O + Nitrite in the cytoplasm. ethylnitronate:oxygen 2-oxidoreductase (nitrite-forming) (EC 1.13.12.16), encoded by YJR149W. KEGG R00025; MetaNetX MNXR106342. NOTES: added after new annotation (PR #142)
- acetaldehyde [mitochondrion] ⇌ acetaldehyde [cytoplasm]. acetaldehyde transport, no gene assigned. MetaNetX MNXR95212.
- acetaldehyde [extracellular] ⇌ acetaldehyde [cytoplasm]. acetaldehyde transport, no gene assigned. MetaNetX MNXR95212.
- FMN + H+ + NADPH → FMNH2 + NADP(+) in the cytoplasm. FMN reductase (EC 1.5.1.39), encoded by LOT6 [YLR011W]. KEGG R05706; MetaNetX MNXR99597.
- FMNH2 + oxygen + 2-hydroxyethane-1-sulfonate → FMN + glycolaldehyde + H+ + H2O + sulphite in the cytoplasm. FMNH2-dependent alkanesulfonate monooxygenase (EC 1.14.14.5), no gene assigned. MetaNetX MNXR99485. NOTES: added after the Biolog update (PR #149); rhea:29715;2-hydroxyethane-1-sulfonate_S Source
- FMN + H2O ⇌ phosphate + riboflavin in the cytoplasm. riboflavin-5-phosphate phosphohydrolase (EC 3.1.3.2), encoded by DIA3 [YDL024C]. KEGG R00548; MetaNetX MNXR95393. NOTES: added after new annotation (PR #142)
- riboflavin [cytoplasm] → riboflavin [mitochondrion]. riboflavin transport, no gene assigned. MetaNetX MNXR104033.
- 0.00019 CoA [cytoplasm] + 1e-05 FAD [cytoplasm] + 0.00265 NAD [cytoplasm] + 0.00015 NADH [cytoplasm] + 0.00057 NADP(+) [cytoplasm] + 0.0027 NADPH [cytoplasm] + 0.00099 riboflavin [cytoplasm] + 1.2e-06 TDP [cytoplasm] + 6.34e-05 THF [cytoplasm] + 0.000400156 ubiquinol-6 [mitochondrion] → cofactor [cytoplasm]. cofactor pseudoreaction, no gene assigned. NOTES:added for BiomassUpdate (PR #174)
- glycolaldehyde [cytoplasm] ⇌ glycolaldehyde [mitochondrion]. glycoaldehyde transport, no gene assigned. MetaNetX MNXR100061.
- glycolaldehyde [extracellular] ⇌ glycolaldehyde [cytoplasm]. glycoaldehyde transport, no gene assigned. MetaNetX MNXR100061.
- sulphite [cytoplasm] → sulphite [extracellular]. sulfite transport, encoded by SSU1 [YPL092W]. MetaNetX MNXR104460.
- D-arabinose + NADP(+) → D-arabinono-1,4-lactone + H+ + NADPH in the cytoplasm. D-arabinose 1-dehydrogenase (NADP) (EC 1.1.1.117), encoded by ARA1 [YBR149W]. KEGG R01575; MetaNetX MNXR95908.
- D-arabinono-1,4-lactone + oxygen ⇌ dehydro-D-arabinono-1,4-lactone + hydrogen peroxide in the cytoplasm. D-arabinono-1,4-lactone oxidase (EC 1.1.3.37), encoded by ALO1 [YML086C]. KEGG R02715; MetaNetX MNXR107687.
- NADP(+) [cytoplasm] ⇌ NADP(+) [endoplasmic reticulum]. NADP(+) transport, no gene assigned. MetaNetX MNXR101896.
- NADP(+) [cytoplasm] ⇌ NADP(+) [endoplasmic reticulum membrane]. NADP(+) transport, cytoplasm-ER membrane, no gene assigned. MetaNetX MNXR101896.
- NADP(+) [cytoplasm] ⇌ NADP(+) [lipid particle]. NADP(+) transport, cytoplasm-lipid particle, no gene assigned. MetaNetX MNXR101896.
- H+ + NADPH + 2 quinone ⇌ NADP(+) + 2 1,4-benzosemiquinone in the cytoplasm. NADPH2:quinone oxidoreductase (EC 1.6.5.5), encoded by ZTA1 [YBR046C]. KEGG R02364; MetaNetX MNXR107466. NOTES: added after new annotation (PR #142)
- NADP(+) + (S)-benzoin ⇌ H+ + NADPH + benzil in the cytoplasm. Benzil reductase ((S)-benzoin forming) IRC24 (EC 1.1.1.320) (Increased recombination centers protein 24), encoded by IRC24 [YIR036C]. NOTES: added after new annotation (PR #142)
- NADPH [cytoplasm] + 2 iron(3+) [extracellular] ⇌ H+ [cytoplasm] + 2 iron(2+) [cytoplasm] + NADP(+) [cytoplasm]. Fe(II):NADP+ oxidoreductase (EC 1.16.1.7), encoded by FRE8 [YLR047C] or FRE2 [YKL220C] or FRE1 [YLR214W] or FRE4 [YNR060W] or FRE7 [YOL152W] or FRE3 [YOR381W] or FRE5 [YOR384W]. KEGG R09541; MetaNetX MNXR112960. NOTES: added after new annotation (PR #142)
- iron(2+) [cytoplasm] → iron(2+) [mitochondrion]. iron (II) transport, no gene assigned. MetaNetX MNXR99505.
- 4 H+ + 4 iron(2+) + oxygen ⇌ 2 H2O + 4 iron(3+) in the mitochondrion. Fe(II):oxygen oxidoreductase; Fe2+:oxygen oxidoreductase (EC 1.16.3.1), encoded by YFH1 [YDL120W]. KEGG R00078; MetaNetX MNXR99561. NOTES: added after new annotation (PR #142)
- NADPH + 2 iron(3+) ⇌ H+ + 2 iron(2+) + NADP(+) in the mitochondrion. Fe(II):NADP+ oxidoreductase (EC 1.16.1.9), encoded by FRE5 [YOR384W]. KEGG R09541.
- 2 iron(2+) + 2 (sulfur carrier)-SH + 2 reduced ferredoxin + ISU scaffold protein → 4 H+ + 2 (sulfur carrier)-H + 2 oxidized ferredoxin + ISU scaffold protein-[2Fe-2S] in the mitochondrion. [2Fe-2S] iron-sulfur cluster synthesis, encoded by (ISU1 [YPL135W] and NFS1 [YCL017C] and ISD11 [YER048W-A] and ACP1 [YKL192C] and YFH1 [YDL120W]) or (ISU2 [YOR226C] and NFS1 [YCL017C] and ISD11 [YER048W-A] and ACP1 [YKL192C] and YFH1 [YDL120W]).
- (sulfur carrier)-H + L-cysteine ⇌ L-alanine + (sulfur carrier)-SH in the mitochondrion. L-cysteine:sulfur-acceptor sulfurtransferase (EC 2.8.1.7), encoded by NFS1 [YCL017C]. KEGG R11528; MetaNetX MNXR114822. NOTES: added after new annotation (PR #142)
- L-alanine [mitochondrion] ⇌ L-alanine [cytoplasm]. L-alanine transport, no gene assigned. MetaNetX MNXR95706.
- L-alanine + pimeloyl-CoA → 8-amino-7-oxononanoate + CO2 + CoA + 4 H+ in the cytoplasm. 8-amino-7-oxononanoate synthase, encoded by YAR069W-A or YHR214W-F. KEGG R03210; MetaNetX MNXR95854.
- 8-amino-7-oxononanoate [extracellular] + H+ [extracellular] ⇌ 8-amino-7-oxononanoate [cytoplasm] + H+ [cytoplasm]. 8-Amino-7-oxononanoate transport, encoded by BIO5 [YNR056C]. MetaNetX MNXR95113.
- H+ [extracellular] + L-alanine [extracellular] ⇌ H+ [cytoplasm] + L-alanine [cytoplasm]. L-alanine transport, encoded by BAP2 [YBR068C] or AGP1 [YCL025C] or BAP3 [YDR046C] or GAP1 [YKR039W] or TAT2 [YOL020W] or PUT4 [YOR348C] or DIP5 [YPL265W]. MetaNetX MNXR95704.
- H+ [cytoplasm] + L-alanine [cytoplasm] ⇌ H+ [vacuole] + L-alanine [vacuole]. L-alanine transport in via proton symport, no gene assigned. MetaNetX MNXR95704. NOTES: added after the Biolog update (PR #149); rhea:29443;L-alanine_N Source
- H2O + Met-Ala ⇌ L-methionine + L-alanine in the vacuole. Methionine aminopeptidase 2 (MAP 2) (MetAP 2) (EC 3.4.11.18) (Peptidase M), encoded by MAP2 [YBL091C] or MAP1 [YLR244C]. NOTES: added after new annotation (PR #142)
- L-methionine [cytoplasm] ⇌ L-methionine [vacuole]. L-methionine transport, vacuoluar, no gene assigned. NOTES: added after the Biolog update (PR #149); L-methionine_N Source
- H2O + Ala-Gly ⇌ L-alanine + L-glycine in the vacuole. Vacuolar aminopeptidase 1 (EC 3.4.11.22) (Aminopeptidase yscI) (Leucine aminopeptidase IV) (LAPIV) (Lysosomal aminopeptidase III) (Polypeptidase) (Vacuolar aminopeptidase I), encoded by APE1 [YKL103C]. NOTES: added after new annotation (PR #142)
- H2O + Ala-Leu ⇌ L-leucine + L-alanine in the vacuole. Vacuolar aminopeptidase 1 (EC 3.4.11.22) (Aminopeptidase yscI) (Leucine aminopeptidase IV) (LAPIV) (Lysosomal aminopeptidase III) (Polypeptidase) (Vacuolar aminopeptidase I), encoded by APE1 [YKL103C]. NOTES: added after new annotation (PR #142)
- H+ [cytoplasm] + L-glycine [cytoplasm] ⇌ H+ [vacuole] + L-glycine [vacuole]. Glycine transport (vacuole), no gene assigned. MetaNetX MNXR100368. NOTES: added after the Biolog update (PR #149); rhea:28899;L-glycine_N Source
- ATP + L-alanine + tRNA(Ala) → AMP + diphosphate + Ala-tRNA(Ala) in the mitochondrion. alanyl-tRNA synthetase (EC 6.1.1.7), encoded by ALA1 [YOR335C]. KEGG R03038.
- 0.570043 Ala-tRNA(Ala) [cytoplasm] + 0.199704 Arg-tRNA(Arg) [cytoplasm] + 0.00093917 Arg-tRNA(Arg) [mitochondrion] + 0.122539 Asn-tRNA(Asn) [cytoplasm] + 0.00443971 Asn-tRNA(Asn) [mitochondrion] + 0.370273 Asp-tRNA(Asp) [cytoplasm] + 0.00117396 Asp-tRNA(Asp) [mitochondrion] + 0.00794167 Cys-tRNA(Cys) [cytoplasm] + 0.130723 Gln-tRNA(Gln) [cytoplasm] + 0.375876 Glu-tRNA(Glu) [cytoplasm] + 0.000875136 Glu-tRNA(Glu) [mitochondrion] + 0.359658 Gly-tRNA(Gly) [cytoplasm] + 0.0815416 His-tRNA(His) [cytoplasm] + 0.001238 His-tRNA(His) [mitochondrion] + 0.235859 Ile-tRNA(Ile) [cytoplasm] + 0.00473854 Ile-tRNA(Ile) [mitochondrion] + 0.363947 Leu-tRNA(Leu) [cytoplasm] + 0.00612595 Leu-tRNA(Leu) [mitochondrion] + 0.35578 Lys-tRNA(Lys) [cytoplasm] + 0.00155817 Lys-tRNA(Lys) [mitochondrion] + 0.0609541 Met-tRNA(Met) [cytoplasm] + 0.00234793 Met-tRNA(Met) [mitochondrion] + 0.164023 Phe-tRNA(Phe) [cytoplasm] + 0.00315903 Phe-tRNA(Phe) [mitochondrion] + 0.203802 Pro-tRNA(Pro) [cytoplasm] + 0.228452 Ser-tRNA(Ser) [cytoplasm] + 0.236434 Thr-tRNA(Thr) [cytoplasm] + 0.00254003 Thr-tRNA(Thr) [mitochondrion] + 0.0346267 Trp-tRNA(Trp) [cytoplasm] + 0.000832446 Trp-tRNA(Trp) [mitochondrion] + 0.124856 Tyr-tRNA(Tyr) [cytoplasm] + 0.00249734 Tyr-tRNA(Tyr) [mitochondrion] + 0.327274 Val-tRNA(Val) [cytoplasm] + 0.00309499 Val-tRNA(Val) [mitochondrion] + 0.00093917 Gln-tRNA(Gln) [mitochondrion] + 0.00183565 Pro-tRNA(Pro) [mitochondrion] + 0.00279617 Ala-tRNA(Ala) [mitochondrion] + 0.00292423 Gly-tRNA(Gly) [mitochondrion] + 0.000298827 Cys-tRNA(Cys) [mitochondrion] + 0.00303096 Ser-tRNA(Ser) [mitochondrion] + prosthetic groups [cytoplasm] → 0.570043 tRNA(Ala) [cytoplasm] + 0.199704 tRNA(Arg) [cytoplasm] + 0.00093917 tRNA(Arg) [mitochondrion] + 0.122539 tRNA(Asn) [cytoplasm] + 0.00443971 tRNA(Asn) [mitochondrion] + 0.370273 tRNA(Asp) [cytoplasm] + 0.00117396 tRNA(Asp) [mitochondrion] + 0.00794167 tRNA(Cys) [cytoplasm] + 0.130723 tRNA(Gln) [cytoplasm] + 0.375876 tRNA(Glu) [cytoplasm] + 0.000875136 tRNA(Glu) [mitochondrion] + 0.359658 tRNA(Gly) [cytoplasm] + 0.0815416 tRNA(His) [cytoplasm] + 0.001238 tRNA(His) [mitochondrion] + 0.235859 tRNA(Ile) [cytoplasm] + 0.00473854 tRNA(Ile) [mitochondrion] + 0.363947 tRNA(Leu) [cytoplasm] + 0.00612595 tRNA(Leu) [mitochondrion] + 0.35578 tRNA(Lys) [cytoplasm] + 0.00155817 tRNA(Lys) [mitochondrion] + 0.0609541 tRNA(Met) [cytoplasm] + 0.00234793 tRNA(Met) [mitochondrion] + 0.164023 tRNA(Phe) [cytoplasm] + 0.00315903 tRNA(Phe) [mitochondrion] + 0.203802 tRNA(Pro) [cytoplasm] + 0.228452 tRNA(Ser) [cytoplasm] + 0.236434 tRNA(Thr) [cytoplasm] + 0.00254003 tRNA(Thr) [mitochondrion] + 0.0346267 tRNA(Trp) [cytoplasm] + 0.000832446 tRNA(Trp) [mitochondrion] + 0.124856 tRNA(Tyr) [cytoplasm] + 0.00249734 tRNA(Tyr) [mitochondrion] + 0.327274 tRNA(Val) [cytoplasm] + 0.00309499 tRNA(Val) [mitochondrion] + protein [cytoplasm] + 0.00183565 tRNA(Pro) [mitochondrion] + 0.00279617 tRNA(Ala) [mitochondrion] + 0.00292423 tRNA(Gly) [mitochondrion] + 0.000298827 tRNA(Cys) [mitochondrion] + 0.00303096 tRNA(Ser) [mitochondrion] + 0.00093917 tRNA(Gln) [mitochondrion]. protein pseudoreaction, no gene assigned.
- H2O + Glycyl-tRNA(Ala) ⇌ L-glycine + tRNA(Ala) in the cytoplasm. D-aminoacyl-tRNA deacylase (DTD) (EC 3.1.1.96) (D-tyrosyl-tRNA(Tyr) deacylase) (Gly-tRNA(Ala) deacylase) (EC 3.1.1.-), encoded by DTD1 [YDL219W]. NOTES: added after new annotation (PR #142)
- H+ [extracellular] + L-glycine [extracellular] ⇌ H+ [cytoplasm] + L-glycine [cytoplasm]. glycine transport, encoded by AGP1 [YCL025C] or GAP1 [YKR039W] or TAT2 [YOL020W] or PUT4 [YOR348C] or DIP5 [YPL265W]. MetaNetX MNXR100368.
- L-glycine [cytoplasm] ⇌ L-glycine [mitochondrion]. glycine transport, no gene assigned. MetaNetX MNXR100371.
- ATP + L-glycine + tRNA(Gly) → AMP + diphosphate + Gly-tRNA(Gly) in the mitochondrion. glycyl-tRNA synthetase (EC 6.1.1.14), encoded by GRS1 [YBR121C]. KEGG R03654.
- H+ + L-cysteine + L-glycine + O-acetyl-L-homoserine + ribose-5-phosphate → 4-methyl-5-(2-phosphonooxyethyl)thiazole + acetate + ammonium + CO2 + gamma-aminobutyrate + 3 H2O + pyruvate in the cytoplasm. thiazole phosphate synthesis (ribose 5-phosphate), no gene assigned. MetaNetX MNXR104860.
- acetate [cytoplasm] ⇌ acetate [extracellular]. acetate transport, encoded by ADY2 [YCR010C]. MetaNetX MNXR95431.
- acetate [cytoplasm] ⇌ acetate [nucleus]. acetate transport, no gene assigned. MetaNetX MNXR95431.
- H2O + N(alpha)-acetyl-L-methionine ⇌ acetate + L-methionine in the cytoplasm. N-Acyl-Aliphatic-L-Amino Acid Amidohydrolase (EC 3.5.1.14), no gene assigned. MetaNetX MNXR103709. NOTES: added after the Biolog update (PR #149); bigg:RE2640C;N(alpha)-acetyl-L-methionine_S Source
- acetate + H+ + Hydroquinone → H2O + 4-hydroxyphenyl acetate in the cytoplasm. Carboxylic ester hydrolases (EC 3.1.1.-, 3.1.1.2), no gene assigned. MetaNetX MNXR110621. NOTES: metabolites observed in metabolomics data (PR #156)
- H+ [extracellular] + L-methionine [extracellular] ⇌ H+ [cytoplasm] + L-methionine [cytoplasm]. L-methionine transport, encoded by BAP2 [YBR068C] or AGP1 [YCL025C] or BAP3 [YDR046C] or GNP1 [YDR508C] or MUP1 [YGR055W] or MUP3 [YHL036W] or GAP1 [YKR039W]. MetaNetX MNXR101490.
- L-methionine [mitochondrion] ⇌ L-methionine [cytoplasm]. methionine transport, no gene assigned. MetaNetX MNXR101493.
- H2O + L-methionine + TRX1 disulphide ⇌ TRX1 + L-methionine (S)-S-oxide in the cytoplasm. L-methionine:thioredoxin-disulfide S-oxidoreductase (EC 1.8.4.11), encoded by MXR1 [YER042W]. KEGG R07606; MetaNetX MNXR101484. NOTES: added after new annotation (PR #142)
- hydrogen peroxide + TRX1 → 2 H2O + TRX1 disulphide in the cytoplasm. hydrogen peroxide reductase (thioredoxin) (EC 1.11.1.15), encoded by (TSA2 [YDR453C] and TRX2 [YGR209C]) or (TSA2 [YDR453C] and TRX1 [YLR043C]).
- TRX1 disulphide [cytoplasm] ⇌ TRX1 disulphide [peroxisome]. oxidized thioredoxin transport, no gene assigned. MetaNetX MNXR104921.
- H2O + L-methionine + TRX1 disulphide ⇌ TRX1 + L-Methionine S-oxide in the cytoplasm. L-methionine:oxidized-thioredoxin S-oxidoreductase (EC 1.8.4.14), encoded by YKL069W. KEGG R02025; MetaNetX MNXR101484. NOTES: added after new annotation (PR #142)
- ATP + TRX1 → dATP + H2O + TRX1 disulphide in the cytoplasm. ribonucleoside-triphosphate reductase (ATP), encoded by TRX2 [YGR209C]. KEGG R02014; MetaNetX MNXR104070.
- dATP + H+ + H2O → ammonium + dITP in the cytoplasm. dATP deamination, no gene assigned. MetaNetX MNXR97174.
- dATP + H2O → dAMP + diphosphate + H+ in the cytoplasm. Inosine triphosphate pyrophosphatase (ITPase) (Inosine triphosphatase) (EC 3.6.1.9) (Hydroxylaminopurine sensitivity protein 1) (Non-canonical purine NTP pyrophosphatase) (Non-standard purine NTP pyrophosphatase) (Nucleoside-triphosphate diphosphatase) (Nucleoside-triphosphate pyrophosphatase) (NTPase), encoded by HAM1 [YJR069C]. NOTES: added after new annotation (PR #142)
- dAMP + H2O → 2'-deoxyadenosine + phosphate in the cytoplasm. 5'-nucleotidase (dAMP), no gene assigned. MetaNetX MNXR102036.
- ATP + dAMP ⇌ ADP + dADP in the cytoplasm. deoxyadenylate kinase, encoded by FAP7 [YDL166C]. MetaNetX MNXR96117.
- dADP [cytoplasm] ⇌ dADP [nucleus]. dADP transport, no gene assigned. MetaNetX MNXR97082.
- dADP + H+ + H2O → ammonium + dIDP in the cytoplasm. dADP deamination, no gene assigned.
- 0.0036 dAMP + 0.0024 dCMP + 0.0024 dGMP + 0.0036 dTMP → DNA in the cytoplasm. DNA pseudoreaction, no gene assigned.
- dATP + H2O → dADP + H+ + phosphate in the cytoplasm. Endopolyphosphatase (EC 3.6.1.10) (Deoxyadenosine triphosphate phosphohydrolase) (dATP phosphohydrolase) (EC 3.6.1.-) (Exopolyphosphatase) (EC 3.6.1.11) (Phosphate metabolism protein 5), encoded by PPN1 [YDR452W]. NOTES: added after new annotation (PR #142)
- CTP + TRX1 → dCTP + H2O + TRX1 disulphide in the cytoplasm. ribonucleoside-triphosphate reductase (CTP), encoded by TRX2 [YGR209C]. KEGG R02022; MetaNetX MNXR104076.
- GTP + TRX1 → dGTP + H2O + TRX1 disulphide in the cytoplasm. ribonucleoside-triphosphate reductase (GTP), encoded by TRX2 [YGR209C]. KEGG R02020; MetaNetX MNXR104073.
- dGTP + H2O → dGDP + H+ + phosphate in the cytoplasm. nucleoside-triphosphatase (dGTP), no gene assigned. MetaNetX MNXR102044.
- dGDP [cytoplasm] ⇌ dGDP [nucleus]. dGDP transport, no gene assigned. MetaNetX MNXR97314.
- dGDP + H2O → dGMP + H+ + phosphate in the cytoplasm. nucleoside-diphosphatase (dGDP), no gene assigned. MetaNetX MNXR101929.
- dGMP + H2O → 2'-deoxyguanosine + phosphate in the cytoplasm. 5'-nucleotidase (dGMP), no gene assigned. MetaNetX MNXR102038.
- dGTP + H2O → dGMP + diphosphate + H+ in the cytoplasm. 2'-Deoxyguanosine 5'-triphosphate diphosphohydrolase (EC 3.6.1.9), encoded by HAM1 [YJR069C]. KEGG R01855; MetaNetX MNXR102049. NOTES: added after new annotation (PR #142)
- UTP + TRX1 → dUTP + H2O + TRX1 disulphide in the cytoplasm. ribonucleoside-triphosphate reductase (UTP), encoded by TRX2 [YGR209C]. KEGG R02023; MetaNetX MNXR104079.
- TRX1 [cytoplasm] ⇌ TRX1 [peroxisome]. reduced thioredoxin transport, no gene assigned.
- L-Methionine S-oxide [extracellular] ⇌ L-Methionine S-oxide [cytoplasm]. L-methionine S-oxide transport via diffusion (extracellular), no gene assigned. MetaNetX MNXR101483. NOTES: added after the Biolog update (PR #149); seed:rxn08915;L-Methionine S-oxide_S Source
- gamma-aminobutyrate [cytoplasm] ⇌ gamma-aminobutyrate [mitochondrion]. 4-aminobutyrate transport, no gene assigned. MetaNetX MNXR94993.
- 4-aminobutanal + H2O + NADP(+) ⇌ gamma-aminobutyrate + 2 H+ + NADPH in the cytoplasm. 4-Aminobutyraldehyde:NAD+ oxidoreductase (EC 1.2.1.3), encoded by HFD1 [YMR110C]. KEGG R01986; MetaNetX MNXR94991. NOTES: added after new annotation (PR #142)
- D-Serine ⇌ ammonium + pyruvate in the cytoplasm. D-serine ammonia-lyase (EC 4.3.1.18), encoded by DSD1 [YGL196W]. KEGG R00221; MetaNetX MNXR104338. NOTES: added after new annotation (PR #142)
- H+ + 2 pyruvate → CO2 + (2S)-2-acetolactate in the cytoplasm. pyruvate:pyruvate acetaldehydetransferase (decarboxylating); (S)-2-acetolactate pyruvate-lyase (carboxylating) (EC 2.2.1.6), no gene assigned. KEGG R00226; MetaNetX MNXR95271. NOTES: metabolites observed in metabolomics data (PR #156)
- NADP(+) + (R)-2,3-dihydroxy-3-methylbutanoate ⇌ H+ + NADPH + (2S)-2-acetolactate in the cytoplasm. (R)-2,3-dihydroxy-3-methylbutanoate:NADP+ oxidoreductase (isomerizing) (EC 1.1.1.383, 1.1.1.86), no gene assigned. KEGG R04439; MetaNetX MNXR97523. NOTES: metabolites observed in metabolomics data (PR #156)
- pyruvate [cytoplasm] ⇌ pyruvate [mitochondrial intermembrane space]. pyruvate passive transport, no gene assigned.
- pyruvate [mitochondrion] + (R)-lactate [mitochondrial intermembrane space] ⇌ (R)-lactate [mitochondrion] + pyruvate [mitochondrial intermembrane space]. D-lactate/pyruvate antiport, no gene assigned. MetaNetX MNXR97839.
- H+ [cytoplasm] + pyruvate [mitochondrial intermembrane space] → H+ [mitochondrion] + pyruvate [mitochondrion]. pyruvate transport, encoded by (MPC1 [YGL080W] and MPC3 [YGR243W]) or (MPC1 [YGL080W] and MPC2 [YHR162W]). MetaNetX MNXR103385.
- pyruvate + 2-hydroxyglutarate → (R)-lactate + 2-oxoglutarate in the mitochondrion. (R)-2-hydroxyglutarate:pyruvate oxidoreductase (EC 1.1.99.40), encoded by DLD2 [YDL178W]. KEGG R11593.
- 2-oxoadipic acid [mitochondrion] + 2-oxoglutarate [cytoplasm] ⇌ 2-oxoadipic acid [cytoplasm] + 2-oxoglutarate [mitochondrion]. 2-oxoadipate and 2-oxoglutarate transport, encoded by ODC2 [YOR222W] or ODC1 [YPL134C]. MetaNetX MNXR94819.
- 2-oxoglutarate [cytoplasm] + citrate [mitochondrion] ⇌ 2-oxoglutarate [mitochondrion] + citrate [cytoplasm]. AKG transporter, mitochonrial, encoded by YHM2 [YMR241W]. MetaNetX MNXR95654.
- (S)-malate [cytoplasm] + 2-oxoglutarate [mitochondrion] → (S)-malate [mitochondrion] + 2-oxoglutarate [cytoplasm]. oxoglutarate/malate exchange, encoded by ODC2 [YOR222W] or ODC1 [YPL134C]. MetaNetX MNXR95659.
- (S)-malate [mitochondrion] + citrate [cytoplasm] ⇌ (S)-malate [cytoplasm] + citrate [mitochondrion]. citrate transport, encoded by CTP1 [YBR291C]. MetaNetX MNXR96753.
- (S)-malate [cytoplasm] + phosphate [mitochondrion] → (S)-malate [mitochondrion] + phosphate [cytoplasm]. malate transport, encoded by DIC1 [YLR348C]. MetaNetX MNXR101374.
- (S)-malate [extracellular] + 2-oxoglutarate [cytoplasm] ⇌ (S)-malate [cytoplasm] + 2-oxoglutarate [extracellular]. alpha-ketoglutarate/malate transporter, no gene assigned. MetaNetX MNXR95659.
- (S)-malate [cytoplasm] + citrate [peroxisome] ⇌ (S)-malate [peroxisome] + citrate [cytoplasm]. citrate/malate antiport, no gene assigned. MetaNetX MNXR96753.
- (S)-malate [peroxisome] + oxaloacetate [cytoplasm] ⇌ (S)-malate [cytoplasm] + oxaloacetate [peroxisome]. malate/oxaloacetate shuttle, no gene assigned. MetaNetX MNXR101346.
- (S)-malate [extracellular] ⇌ (S)-malate [cytoplasm]. L-malate transport, no gene assigned. MetaNetX MNXR101367.
- citrate [cytoplasm] + phosphoenolpyruvate [mitochondrion] ⇌ citrate [mitochondrion] + phosphoenolpyruvate [cytoplasm]. citrate transport, encoded by CTP1 [YBR291C]. MetaNetX MNXR96754.
- citrate [cytoplasm] + isocitrate [mitochondrion] ⇌ citrate [mitochondrion] + isocitrate [cytoplasm]. citrate transport, encoded by CTP1 [YBR291C]. MetaNetX MNXR96755.
- citrate ⇌ isocitrate in the mitochondrion. citrate hydroxymutase (EC 4.2.1.-), encoded by ACO2 [YJL200C]. KEGG R01324; MetaNetX MNXR95384. NOTES: added after new annotation (PR #142)
- citrate [cytoplasm] + isocitrate [peroxisome] ⇌ citrate [peroxisome] + isocitrate [cytoplasm]. citrate/isocitrate antiport, no gene assigned. MetaNetX MNXR96755.
- H+ [extracellular] + phosphoenolpyruvate [extracellular] ⇌ H+ [cytoplasm] + phosphoenolpyruvate [cytoplasm]. Phosphoenolpyruvate transport in via proton symport, no gene assigned. MetaNetX MNXR102493. NOTES: added after the Biolog update (PR #149); seed:rxn05630;phosphoenolpyruvate_P Source
- citrate [extracellular] ⇌ citrate [cytoplasm]. citrate transport, no gene assigned. MetaNetX MNXR96756.
- 2-oxoglutarate [extracellular] ⇌ 2-oxoglutarate [cytoplasm]. 2-oxoglutarate transport, no gene assigned. MetaNetX MNXR95663.
- 2-oxoglutarate [cytoplasm] ⇌ 2-oxoglutarate [nucleus]. 2-oxoglutarate transport, no gene assigned. MetaNetX MNXR95663.
- 2-oxoglutarate [cytoplasm] ⇌ 2-oxoglutarate [peroxisome]. AKG transporter, peroxisome, no gene assigned. MetaNetX MNXR95663.
- H2O + N-(4-oxoglutarate)-L-cysteinylglycine ⇌ 2-oxoglutarate + L-cysteinylglycine in the cytoplasm. Deaminated glutathione amidase (dGSH amidase) (EC 3.5.1.-) (Nitrilase homolog 1), encoded by NIT2 [YJL126W]. KEGG R12024. NOTES: added after new annotation (PR #142)
- H2O + 2-Oxoglutaramate ⇌ 2-oxoglutarate + ammonium in the cytoplasm. Monoamide of a dicarboxylic acid amidohydrolase (EC 3.5.1.3), encoded by NIT3 [YLR351C]. KEGG R03804; MetaNetX MNXR108439. NOTES: added after new annotation (PR #142)
- 2-oxobutanoate + L-glutamate ⇌ 2-oxoglutarate + 2-aminobutanoate in the cytoplasm. 2-aminobutanoate:2-oxoglutarate aminotransferase (EC 2.6.1.42), no gene assigned. KEGG R10991; MetaNetX MNXR103594. NOTES: added after the Biolog update (PR #149); bigg:RE2034C;2-aminobutanoate_N Source
- NAD + 2-hydroxyglutarate ⇌ 2-oxoglutarate + H+ + NADH in the cytoplasm. phosphoglycerate dehydrogenase (EC 1.1.1.95), no gene assigned. KEGG R08198; MetaNetX MNXR111769. NOTES: metabolites observed in metabolomics data (PR #156)
- 2-oxoglutarate + beta-alanine ⇌ L-glutamate + 3-oxopropanoate in the cytoplasm. beta-alanine:2-oxoglutarate aminotransferase (EC 2.6.1.19, 2.6.1.55), no gene assigned. KEGG R00908; MetaNetX MNXR95862. NOTES: metabolites observed in metabolomics data (PR #156)
- L-aspartate [mitochondrion] + L-glutamate [cytoplasm] → L-aspartate [cytoplasm] + L-glutamate [mitochondrion]. aspartate-glutamate transporter, encoded by AGC1 [YPR021C]. MetaNetX MNXR96083.
- H+ [extracellular] + L-aspartate [extracellular] ⇌ H+ [cytoplasm] + L-aspartate [cytoplasm]. L-aspartate transport, encoded by AGP3 [YFL055W] or GAP1 [YKR039W] or DIP5 [YPL265W]. MetaNetX MNXR96106.
- L-aspartate [cytoplasm] + L-glutamate [peroxisome] ⇌ L-aspartate [peroxisome] + L-glutamate [cytoplasm]. aspartate-glutamate transporter, no gene assigned. MetaNetX MNXR96083.
- L-glutamate [cytoplasm] → L-glutamate [mitochondrion]. L-glutamate transport, encoded by AGC1 [YPR021C]. MetaNetX MNXR100301.
- 7,8-dihydropteroate + ATP + L-glutamate → ADP + dihydrofolic acid + phosphate in the mitochondrion. dihydrofolate synthase (EC 6.3.2.12, 6.3.2.17), encoded by RMA1 [YKL132C] or MET7 [YOR241W] or FOL3 [YMR113W]. KEGG R02237.
- dihydrofolic acid [cytoplasm] ⇌ dihydrofolic acid [mitochondrion]. dihydrofolate transport, no gene assigned. MetaNetX MNXR97404.
- dihydrofolic acid + NADP(+) ⇌ H+ + NADPH + folate in the mitochondrion. dihydrofolate:NADP+ oxidoreductase (EC 1.3.1.5), encoded by DFR1 [YOR236W]. KEGG R02236.
- folate [cytoplasm] ⇌ folate [mitochondrion]. folate transport, mitochondrial, no gene assigned.
- 2-oxoglutarate + L-cysteine ⇌ L-glutamate + mercaptopyruvate in the mitochondrion. L-cysteine:2-oxoglutarate aminotransferase (EC 2.6.1.1), encoded by AAT1 [YKL106W]. KEGG R00896.
- mercaptopyruvate + TRX3 ⇌ pyruvate + hydrogen sulfide + TRX3 disulphide in the mitochondrion. 3-mercaptopyruvate:sulfide sulfurtransferase (EC 2.8.1.2), encoded by TUM1 [YOR251C]. KEGG R03105.
- O-acetyl-L-serine + hydrogen sulfide ⇌ acetate + L-cysteine in the mitochondrion. O3-acetyl-L-serine:hydrogen-sulfide 2-amino-2-carboxyethyltransferase; O3-acetyl-L-serine acetate-lyase (adding hydrogen sulfide) (EC 2.5.1.47), encoded by MCY1 [YGR012W]. KEGG R00897; MetaNetX MNXR97007. NOTES: added after new annotation (PR #142)
- ATP + L-cysteine + tRNA(Cys) → AMP + diphosphate + Cys-tRNA(Cys) in the mitochondrion. cysteinyl-tRNA synthetase (EC 6.1.1.16), encoded by CRS1 [YNL247W]. KEGG R03650.
- L-cysteine [cytoplasm] ⇌ L-cysteine [mitochondrion]. L-cysteine transport, no gene assigned.
- hydrogen sulfide [cytoplasm] ⇌ hydrogen sulfide [mitochondrion]. hydrogen sulfide diffusion, no gene assigned.
- H+ [extracellular] + L-glutamate [extracellular] ⇌ H+ [cytoplasm] + L-glutamate [cytoplasm]. L-glutamate transport, encoded by AGP1 [YCL025C] or AGP3 [YFL055W] or GAP1 [YKR039W] or DIP5 [YPL265W]. MetaNetX MNXR100300.
- L-glutamate [cytoplasm] ⇌ L-glutamate [nucleus]. L-glutamate transport, no gene assigned. MetaNetX MNXR100301.
- glyceraldehyde 3-phosphate + L-glutamine + aldehydo-D-ribose 5-phosphate ⇌ H+ + 3 H2O + L-glutamate + phosphate + pyridoxal 5'-phosphate in the cytoplasm. D-ribose 5-phosphate,D-glyceraldehyde 3-phosphate pyridoxal 5-phosphate-lyase (glutamine-hydrolyzing) (EC 4.3.3.6, 3.5.1.2), encoded by SNO3 [YFL060C] or SNO2 [YNL334C]. KEGG R10089; MetaNetX MNXR113465. NOTES: added after new annotation (PR #142)
- D-ribulose 5-phosphate + glyceraldehyde 3-phosphate + L-glutamine ⇌ H+ + 3 H2O + L-glutamate + phosphate + pyridoxal 5'-phosphate in the cytoplasm. D-ribulose 5-phosphate,D-glyceraldehyde 3-phosphate pyridoxal 5-phosphate-lyase (EC 4.3.3.6, 3.5.1.2), encoded by SNZ3 [YFL059W] or SNZ2 [YNL333W]. KEGG R07456; MetaNetX MNXR103369. NOTES: added after new annotation (PR #142)
- CoA + NAD + 3-oxopropanoate → acetyl-CoA + CO2 + NADH in the cytoplasm. 3-Oxopropanoate:NAD+ oxidoreductase (decarboxylating, CoA-acetylating) (EC 1.2.1.-, 1.2.1.18, 1.2.1.27), no gene assigned. KEGG R00705; MetaNetX MNXR101665. NOTES: metabolites observed in metabolomics data (PR #156)
- 2-methylbutanol + acetyl-CoA → 2-methylbutyl acetate + CoA in the cytoplasm. alcohol acetyltransferase (2-methylbutanol) (EC 2.3.1.84), encoded by ATF2 [YGR177C] or ATF1 [YOR377W]. MetaNetX MNXR102165.
- 2-methylbutyl acetate [cytoplasm] → 2-methylbutyl acetate [extracellular]. 2-methylbutyl transport, no gene assigned. MetaNetX MNXR94808.
- acetyl-CoA + ethanol → CoA + ethyl acetate in the cytoplasm. alcohol acetyltransferase (ethanol) (EC 2.3.1.84), encoded by ATF2 [YGR177C] or ATF1 [YOR377W]. MetaNetX MNXR117501.
- ethyl acetate + H2O → acetate + ethanol + H+ in the cytoplasm. ethyl acetate-hydrolyzing esterase (EC 3.1.-.-), encoded by IAH1 [YOR126C]. MetaNetX MNXR121010.
- ethanol [cytoplasm] ⇌ ethanol [extracellular]. ethanol transport, no gene assigned. MetaNetX MNXR97980.
- ethanol [cytoplasm] ⇌ ethanol [mitochondrion]. ethanol transport, mitochondrial, no gene assigned. MetaNetX MNXR97980.
- ethyl acetate [cytoplasm] → ethyl acetate [extracellular]. acetic ester transport, no gene assigned.
- acetyl-CoA + isoamylol → CoA + isoamyl acetate in the cytoplasm. alcohol acetyltransferase (isoamyl alcohol) (EC 2.3.1.84), encoded by ATF2 [YGR177C] or ATF1 [YOR377W]. MetaNetX MNXR102164.
- H2O + isoamyl acetate → acetate + H+ + isoamylol in the cytoplasm. isoamyl acetate-hydrolyzing esterase (EC 3.1.-.-), encoded by IAH1 [YOR126C]. MetaNetX MNXR95262.
- isoamylol [cytoplasm] ⇌ isoamylol [extracellular]. isoamyl alcohol transport, no gene assigned. MetaNetX MNXR100775.
- isoamylol [cytoplasm] ⇌ isoamylol [mitochondrion]. isoamyl alcohol transport, no gene assigned. MetaNetX MNXR100775.
- isoamyl acetate [cytoplasm] → isoamyl acetate [extracellular]. isoamyl acetate transport, no gene assigned. MetaNetX MNXR100774.
- acetyl-CoA + isobutanol → CoA + isobutyl acetate in the cytoplasm. alcohol acetyltransferase (isobutyl alcohol) (EC 2.3.1.84), encoded by ATF2 [YGR177C] or ATF1 [YOR377W]. MetaNetX MNXR102166.
- H2O + isobutyl acetate → acetate + H+ + isobutanol in the cytoplasm. isobutyl acetate-hydrolyzing esterase (EC 3.1.-.-), encoded by IAH1 [YOR126C]. MetaNetX MNXR95263.
- isobutanol [cytoplasm] ⇌ isobutanol [extracellular]. isobutyl alcohol transport, no gene assigned. MetaNetX MNXR100780.
- isobutanol [cytoplasm] ⇌ isobutanol [mitochondrion]. isobutyl alcohol transport, no gene assigned. MetaNetX MNXR100780.
- isobutyl acetate [cytoplasm] → isobutyl acetate [extracellular]. isobutyl acetate transport, no gene assigned. MetaNetX MNXR100779.
- 2-phenylethanol + acetyl-CoA → CoA + phenethyl acetate in the cytoplasm. alcohol acetyltransferase (phenylethanol alcohol) (EC 2.3.1.84), encoded by ATF2 [YGR177C] or ATF1 [YOR377W]. MetaNetX MNXR102167.
- phenethyl acetate [cytoplasm] → phenethyl acetate [extracellular]. phenethyl acetate transport, no gene assigned. MetaNetX MNXR102622.
- acetyl-CoA + L-serine → CoA + O-acetyl-L-serine in the cytoplasm. serine O-acetyltransferase, encoded by (NAT1 [YDL040C] and NAT2 [YGR147C] and ARD1 [YHR013C]) or (NAT1 [YDL040C] and NAT2 [YGR147C]). KEGG R00586; MetaNetX MNXR104275.
- acetyl-CoA [cytoplasm] ⇌ acetyl-CoA [nucleus]. acetyl-CoA transport, no gene assigned. MetaNetX MNXR95223.
- acetyl-CoA + spermine → CoA + H+ + N(1)-acetylspermine in the cytoplasm. diamine transaminase, encoded by PAA1 [YDR071C]. MetaNetX MNXR97455.
- acetyl-CoA + spermidine → CoA + H+ + N(1)-acetylspermidine in the cytoplasm. spermidine acetyltransferase, no gene assigned. MetaNetX MNXR104491.
- acetyl-CoA + [protein]-L-lysine ⇌ CoA + H+ + [protein]-N(6)-acetyl-L-lysine in the cytoplasm. D-amino-acid N-acetyltransferase HPA3 (DNT) (EC 2.3.1.36) (EC 2.3.1.48) (Histone and other protein acetyltransferase 3), encoded by HPA3 [YEL066W]. NOTES: added after new annotation (PR #142)
- CoA + H+ + N-acetyl-L-cysteine ⇌ acetyl-CoA + L-cysteine in the cytoplasm. Amino-Acid N-Acetyltransferase, no gene assigned. MetaNetX MNXR103637. NOTES: added after the Biolog update (PR #149); bigg:RE2223M;N-acetyl-L-cysteine_S Source
- H+ [extracellular] + L-cysteine [extracellular] ⇌ H+ [cytoplasm] + L-cysteine [cytoplasm]. L-cystine transport, encoded by BAP2 [YBR068C] or TAT1 [YBR069C] or AGP1 [YCL025C] or BAP3 [YDR046C] or GNP1 [YDR508C] or GAP1 [YKR039W] or TAT2 [YOL020W]. MetaNetX MNXR97027.
- D-xylulose 5-phosphate + H+ + L-cysteine + L-glycine + O-acetyl-L-homoserine → 4-methyl-5-(2-phosphonooxyethyl)thiazole + acetate + ammonium + CO2 + gamma-aminobutyrate + 3 H2O + pyruvate in the cytoplasm. thiazole phosphate synthesis (xylulose 5-phosphate), no gene assigned. MetaNetX MNXR104859.
- H2O + L-cysteinylglycine ⇌ L-cysteine + L-glycine in the cytoplasm. L-cysteinylglycine dipeptidase (EC 3.4.13.-), encoded by DUG1 [YFR044C]. KEGG R00899; MetaNetX MNXR95828. NOTES: added after new annotation (PR #142)
- H2O + R-S-Cysteinylglycine ⇌ L-glycine + S-Substituted L-cysteine in the cytoplasm. Cys-Gly metallodipeptidase DUG1 (EC 3.4.13.-) (Deficient in utilization of glutathione protein 1) (GSH degradosomal complex subunit DUG1), encoded by DUG1 [YFR044C]. KEGG R04951; MetaNetX MNXR109244. NOTES: added after new annotation (PR #142)
- L-glycine + NAD + Sulfur donor ⇌ 3 H2O + nicotinamide + ADP-5-ethyl-4-methylthiazole-2-carboxylate in the cytoplasm. Thiamine thiazole synthase (Thiazole biosynthetic enzyme), encoded by THI4 [YGR144W]. KEGG R10685; MetaNetX MNXR114005. NOTES: added after new annotation (PR #142)
- nicotinamide + S-adenosyl-L-methionine → 1-methylnicotinamide + S-adenosyl-L-homocysteine in the cytoplasm. nicotinamide N-methyltransferase (EC 2.1.1.-), encoded by NNT1 [YLR285W]. KEGG R01269; MetaNetX MNXR101981.
- S-adenosyl-L-homocysteine [cytoplasm] ⇌ S-adenosyl-L-homocysteine [mitochondrion]. S-adenosyl-L-homocysteine transport, no gene assigned. MetaNetX MNXR95626.
- S-adenosyl-L-homocysteine [cytoplasm] ⇌ S-adenosyl-L-homocysteine [endoplasmic reticulum membrane]. S-adenosyl-L-homocysteine transport, cytoplasm-ER membrane, no gene assigned. MetaNetX MNXR95626.
- S-adenosyl-L-methionine + [cytochrome c]-L-lysine ⇌ H+ + S-adenosyl-L-homocysteine + [cytochrome c]-N6-methyl-L-lysine in the cytoplasm. Cytochrome c lysine N-methyltransferase 1 (EC 2.1.1.59), encoded by CTM1 [YHR109W]. KEGG R03875; MetaNetX MNXR108494. NOTES: added after new annotation (PR #142)
- S-adenosyl-L-methionine + Protein C-terminal S-farnesyl-L-cysteine ⇌ S-adenosyl-L-homocysteine + Protein C-terminal S-farnesyl-L-cysteine methyl ester in the cytoplasm. S-Adenosyl-L-methionine:protein-C-terminal-S-farnesyl-L-cysteine O-methyltransferase (EC 2.1.1.100), encoded by STE14 [YDR410C]. KEGG R04496; MetaNetX MNXR108926. NOTES: added after new annotation (PR #142)
- S-adenosyl-L-methionine + carnosine ⇌ H+ + S-adenosyl-L-homocysteine + anserine in the cytoplasm. S-adenosyl-L-methionine:carnosine N-methyltransferase (EC 2.1.1.22), encoded by YNL092W. KEGG R02144; MetaNetX MNXR107333. NOTES: added after new annotation (PR #142)
- nicotinamide [cytoplasm] ⇌ nicotinamide [nucleus]. nicotinamide diffusion, no gene assigned. MetaNetX MNXR101918.
- CoA + NADP(+) + 3-oxopropanoate → acetyl-CoA + CO2 + NADPH in the cytoplasm. 3-Oxopropanoate:NADP+ oxidoreductase (decarboxylating, CoA-acetylating) (EC 1.2.1.-, 1.2.1.18), no gene assigned. KEGG R00706; MetaNetX MNXR106650. NOTES: metabolites observed in metabolomics data (PR #156)